L-proline biosynthesis in Microvirga aerophila

Class: Amino-acid biosynthesis. Proteins placed by automatic annotation (unreviewed entries).

Sub-pathway: L-glutamate 5-semialdehyde from L-glutamate
Step 1 of 2: glutamate 5-kinase (EC 2.7.2.11). Genes: proB (MAE02_51120, A0A512BZM5)
  L-glutamate + ATP = L-glutamyl 5-phosphate + ADP [RHEA:14877]
Step 2 of 2: glutamate-5-semialdehyde dehydrogenase (EC 1.2.1.41). Genes: proA (MAE02_51140, A0A512BZP3)
  L-glutamate 5-semialdehyde + phosphate + NADP(+) = L-glutamyl 5-phosphate + NADPH + H(+) [RHEA:19541]

Sub-pathway: L-proline from L-glutamate 5-semialdehyde
Step 1 of 1: pyrroline-5-carboxylate reductase (EC 1.5.1.2). Genes: proC2 (MAE02_30190, A0A512BTL1)
  L-proline + NAD(+) = (S)-1-pyrroline-5-carboxylate + NADH + 2 H(+) [RHEA:14105]
  L-proline + NADP(+) = (S)-1-pyrroline-5-carboxylate + NADPH + 2 H(+) [RHEA:14109]

Not placed at a step:
Other members. Genes: rocD (MAE02_06860, A0A512BM04)
